One subsystem of EMBL GEMs Archangium gephyra DSM 2261, a genome-scale metabolic model of Archangium gephyra DSM 2261: 12 reactions and 7 genes.
The model file names no subsystems; reactions are grouped by the subsystem or pathway that their identifiers have in BiGG, VMH, KEGG or MetaCyc, so a group may be only a fragment of its pathway.

1. FASm220
   3 H+ + (S)-Methylmalonyl-CoA + 2 NADPH + Arachidic acid -> CO2 + CoA + H2O + 2 NADP+ + Methyl behenic acid  (cytosol)
   Genes: WP_053066885.1

2. FASm240
   3 H+ + (S)-Methylmalonyl-CoA + 2 NADPH + Methyl behenic acid -> CO2 + CoA + H2O + 2 NADP+ + Dimethyl lignoceric acid  (cytosol)
   Genes: WP_053066885.1

3. FASm260
   3 H+ + (S)-Methylmalonyl-CoA + 2 NADPH + Dimethyl lignoceric acid -> CO2 + CoA + H2O + 2 NADP+ + Tri-methyl hexacosanoate  (cytosol)
   Genes: WP_053066885.1

4. FASm280
   3 H+ + (S)-Methylmalonyl-CoA + 2 NADPH + Tri-methyl hexacosanoate -> CO2 + CoA + H2O + 2 NADP+ + Tetra-methyl octacosanoate  (cytosol)
   Genes: WP_053066885.1

5. PDIMAS
   2 H+ + 2 Tetra-methyl octacosanoate + Phthiocerol A -> 2 H2O + Phthiocerol dimycocerosate A (Mtb)  (cytosol)
   Genes: WP_082175023.1

6. ARACHTA
   Acyl carrier protein + Arachidyl coenzyme A <-> CoA + Eicosanoyl-ACP (n-C20:0)  (cytosol)

7. PREPTHS
   14 H+ + 2 Malonyl-CoA + 2 (S)-Methylmalonyl-CoA + 10 NADPH + Eicosanoyl-ACP (n-C20:0) -> 2 CO2 + 4 CoA + 5 H2O + 10 NADP+ + Phthiocerol precursor bound ACP  (cytosol)
   Genes: WP_047858716.1 and WP_047862617.1 and WP_053066885.1 and WP_053067101.1

8. PREPHACPH
   H2O + Phthiocerol precursor bound ACP -> Acyl carrier protein + H+ + Phthiocerol precursor  (cytosol)
   Genes: WP_047857429.1

9. PREPTTA
   Acyl carrier protein + Phthiocerol precursor bound coenzyme A <-> CoA + Phthiocerol precursor bound ACP  (cytosol)

10. FACOALPREPH
   ATP + CoA + Phthiocerol precursor -> AMP + Diphosphate + Phthiocerol precursor bound coenzyme A  (cytosol)
   Genes: WP_047858104.1

11. PHTHDLS
   H+ + Phthiocerol precursor -> CO2 + Phthiodolone  (cytosol)

12. PHTHS
   S-Adenosyl-L-methionine + NADPH + Phthiodolone -> S-Adenosyl-L-homocysteine + NADP+ + Phthiocerol A  (cytosol)

Genes: WP_047858104.1, WP_053066885.1, WP_082175023.1, WP_047857429.1, WP_047858716.1, WP_047862617.1, WP_053067101.1

Subsystem: Membrane Metabolism